ecModel (Yeast-Species-GEMs, ec_Zygosaccharomyces_rouxii_GEM): Endocytosis
Organism: Zygosaccharomyces rouxii
24 reactions and 2 genes.

- ATP + 1-phosphatidyl-1D-myo-inositol 4-phosphate (1-16:0, 2-16:1) → ADP + H+ + 1-phosphatidyl-1D-myo-inositol 4,5-bisphosphate (1-16:0, 2-16:1) in the nucleus. PI 4-P 5-kinase (1-16:0, 2-16:1), nucleus (EC 2.7.1.68), encoded by C5DT20_ZYGRC.
- ATP + 1-phosphatidyl-1D-myo-inositol 4-phosphate (1-16:1, 2-16:1) → ADP + H+ + 1-phosphatidyl-1D-myo-inositol 4,5-bisphosphate (1-16:1, 2-16:1) in the nucleus. PI 4-P 5-kinase (1-16:1, 2-16:1), nucleus (EC 2.7.1.68), encoded by C5DT20_ZYGRC.
- ATP + 1-phosphatidyl-1D-myo-inositol 4-phosphate (1-18:0, 2-16:1) → ADP + H+ + 1-phosphatidyl-1D-myo-inositol 4,5-bisphosphate (1-18:0, 2-16:1) in the nucleus. PI 4-P 5-kinase (1-18:0, 2-16:1), nucleus (EC 2.7.1.68), encoded by C5DT20_ZYGRC.
- ATP + 1-phosphatidyl-1D-myo-inositol 4-phosphate (1-18:1, 2-16:1) → ADP + H+ + 1-phosphatidyl-1D-myo-inositol 4,5-bisphosphate (1-18:1, 2-16:1) in the nucleus. PI 4-P 5-kinase (1-18:1, 2-16:1), nucleus (EC 2.7.1.68), encoded by C5DT20_ZYGRC.
- ATP + 1-phosphatidyl-1D-myo-inositol 4-phosphate (1-16:0, 2-18:1) → ADP + H+ + 1-phosphatidyl-1D-myo-inositol 4,5-bisphosphate (1-16:0, 2-18:1) in the nucleus. PI 4-P 5-kinase (1-16:0, 2-18:1), nucleus (EC 2.7.1.68), encoded by C5DT20_ZYGRC.
- ATP + 1-phosphatidyl-1D-myo-inositol 4-phosphate (1-16:1, 2-18:1) → ADP + H+ + 1-phosphatidyl-1D-myo-inositol 4,5-bisphosphate (1-16:1, 2-18:1) in the nucleus. PI 4-P 5-kinase (1-16:1, 2-18:1), nucleus (EC 2.7.1.68), encoded by C5DT20_ZYGRC.
- ATP + 1-phosphatidyl-1D-myo-inositol 4-phosphate (1-18:0, 2-18:1) → ADP + H+ + 1-phosphatidyl-1D-myo-inositol 4,5-bisphosphate (1-18:0, 2-18:1) in the nucleus. PI 4-P 5-kinase (1-18:0, 2-18:1), nucleus (EC 2.7.1.68), encoded by C5DT20_ZYGRC.
- ATP + 1-phosphatidyl-1D-myo-inositol 4-phosphate (1-18:1, 2-18:1) → ADP + H+ + 1-phosphatidyl-1D-myo-inositol 4,5-bisphosphate (1-18:1, 2-18:1) in the nucleus. PI 4-P 5-kinase (1-18:1, 2-18:1), nucleus (EC 2.7.1.68), encoded by C5DT20_ZYGRC.
- ATP + 1-phosphatidyl-1D-myo-inositol 4-phosphate (1-16:0, 2-16:1) → H+ + ADP + 1-phosphatidyl-1D-myo-inositol 4,5-bisphosphate (1-16:0, 2-16:1) in the cell envelope. PI 4-P 5-kinase (1-16:0, 2-16:1), cell envelope (EC 2.7.1.68), encoded by C5DT20_ZYGRC.
- ATP + 1-phosphatidyl-1D-myo-inositol 4-phosphate (1-16:1, 2-16:1) → H+ + ADP + 1-phosphatidyl-1D-myo-inositol 4,5-bisphosphate (1-16:1, 2-16:1) in the cell envelope. PI 4-P 5-kinase (1-16:1, 2-16:1), cell envelope (EC 2.7.1.68), encoded by C5DT20_ZYGRC.
- ATP + 1-phosphatidyl-1D-myo-inositol 4-phosphate (1-18:0, 2-16:1) → H+ + ADP + 1-phosphatidyl-1D-myo-inositol 4,5-bisphosphate (1-18:0, 2-16:1) in the cell envelope. PI 4-P 5-kinase (1-18:0, 2-16:1), cell envelope (EC 2.7.1.68), encoded by C5DT20_ZYGRC.
- ATP + 1-phosphatidyl-1D-myo-inositol 4-phosphate (1-18:1, 2-16:1) → H+ + ADP + 1-phosphatidyl-1D-myo-inositol 4,5-bisphosphate (1-18:1, 2-16:1) in the cell envelope. PI 4-P 5-kinase (1-18:1, 2-16:1), cell envelope (EC 2.7.1.68), encoded by C5DT20_ZYGRC.
- ATP + 1-phosphatidyl-1D-myo-inositol 4-phosphate (1-16:0, 2-18:1) → H+ + ADP + 1-phosphatidyl-1D-myo-inositol 4,5-bisphosphate (1-16:0, 2-18:1) in the cell envelope. PI 4-P 5-kinase (1-16:0, 2-18:1), cell envelope (EC 2.7.1.68), encoded by C5DT20_ZYGRC.
- ATP + 1-phosphatidyl-1D-myo-inositol 4-phosphate (1-16:1, 2-18:1) → H+ + ADP + 1-phosphatidyl-1D-myo-inositol 4,5-bisphosphate (1-16:1, 2-18:1) in the cell envelope. PI 4-P 5-kinase (1-16:1, 2-18:1), cell envelope (EC 2.7.1.68), encoded by C5DT20_ZYGRC.
- ATP + 1-phosphatidyl-1D-myo-inositol 4-phosphate (1-18:0, 2-18:1) → H+ + ADP + 1-phosphatidyl-1D-myo-inositol 4,5-bisphosphate (1-18:0, 2-18:1) in the cell envelope. PI 4-P 5-kinase (1-18:0, 2-18:1), cell envelope (EC 2.7.1.68), encoded by C5DT20_ZYGRC.
- ATP + 1-phosphatidyl-1D-myo-inositol 4-phosphate (1-18:1, 2-18:1) → H+ + ADP + 1-phosphatidyl-1D-myo-inositol 4,5-bisphosphate (1-18:1, 2-18:1) in the cell envelope. PI 4-P 5-kinase (1-18:1, 2-18:1), cell envelope (EC 2.7.1.68), encoded by C5DT20_ZYGRC.
- phosphatidylcholine (1-16:0, 2-16:1) [cell envelope] + H2O [cell envelope] + 0.00029869 prot_C5DYJ3 [cytoplasm] → choline [cell envelope] + H+ [cell envelope] + phosphatidate (1-16:0, 2-16:1) [cell envelope]. PC phospholipase D (1-16:0, 2-16:1), cell envelope (No1), encoded by C5DYJ3_ZYGRC.
- H2O [cell envelope] + phosphatidylcholine (1-16:1, 2-16:1) [cell envelope] + 0.00029869 prot_C5DYJ3 [cytoplasm] → choline [cell envelope] + H+ [cell envelope] + phosphatidate (1-16:1, 2-16:1) [cell envelope]. PC phospholipase D (1-16:1, 2-16:1), cell envelope (No1), encoded by C5DYJ3_ZYGRC.
- H2O [cell envelope] + phosphatidylcholine (1-18:0, 2-16:1) [cell envelope] + 0.00029869 prot_C5DYJ3 [cytoplasm] → choline [cell envelope] + H+ [cell envelope] + phosphatidate (1-18:0, 2-16:1) [cell envelope]. PC phospholipase D (1-18:0, 2-16:1), cell envelope (No1), encoded by C5DYJ3_ZYGRC.
- H2O [cell envelope] + phosphatidylcholine (1-18:1, 2-16:1) [cell envelope] + 0.00029869 prot_C5DYJ3 [cytoplasm] → choline [cell envelope] + H+ [cell envelope] + phosphatidate (1-18:1, 2-16:1) [cell envelope]. PC phospholipase D (1-18:1, 2-16:1), cell envelope (No1), encoded by C5DYJ3_ZYGRC.
- H2O [cell envelope] + phosphatidylcholine (1-16:0, 2-18:1) [cell envelope] + 0.00029869 prot_C5DYJ3 [cytoplasm] → choline [cell envelope] + H+ [cell envelope] + phosphatidate (1-16:0, 2-18:1) [cell envelope]. PC phospholipase D (1-16:0, 2-18:1), cell envelope (No1), encoded by C5DYJ3_ZYGRC.
- H2O [cell envelope] + phosphatidylcholine (1-16:1, 2-18:1) [cell envelope] + 0.00029869 prot_C5DYJ3 [cytoplasm] → choline [cell envelope] + H+ [cell envelope] + phosphatidate (1-16:1, 2-18:1) [cell envelope]. PC phospholipase D (1-16:1, 2-18:1), cell envelope (No1), encoded by C5DYJ3_ZYGRC.
- H2O [cell envelope] + phosphatidylcholine (1-18:0, 2-18:1) [cell envelope] + 0.00029869 prot_C5DYJ3 [cytoplasm] → choline [cell envelope] + H+ [cell envelope] + phosphatidate (1-18:0, 2-18:1) [cell envelope]. PC phospholipase D (1-18:0, 2-18:1), cell envelope (No1), encoded by C5DYJ3_ZYGRC.
- H2O [cell envelope] + phosphatidylcholine (1-18:1, 2-18:1) [cell envelope] + 0.00029869 prot_C5DYJ3 [cytoplasm] → choline [cell envelope] + H+ [cell envelope] + phosphatidate (1-18:1, 2-18:1) [cell envelope]. PC phospholipase D (1-18:1, 2-18:1), cell envelope (No1), encoded by C5DYJ3_ZYGRC.